A KEGG organism pathway
Organism: Prescottella defluvii (Prokaryotes > Bacteria > Actinomycetota > Prescottella)
The steps and any description are KEGG's general ones. This genome's genes are matched to them by orthology.
Only part of this genome's gene assignments is listed here.

Genes
dnaK (P9209_08090): molecular chaperone DnaK [K04043]
P9209_24605: hypothetical protein [K04079]

Name of this pathway: Integrated stress response (ISR) signaling pathway - Prescottella defluvii
KEGG pathway pdef04156
Class: Cellular Processes > Cell growth and death
